# beta-Lactam resistance - Microbacterium schleiferi
KEGG pathway msf01501
Organism: Microbacterium schleiferi (Prokaryotes > Bacteria > Actinomycetota > Microbacterium)
Genes are placed on KEGG's reference pathway by orthology. The organism may not use every step.
Class: Human Diseases > Drug resistance: antimicrobial

[Interactions and regulation (reference wiring, genes placed by orthology)]
  beta-Lactam antibiotics inhibits IT882_06150 [ftsI].

[Genes]
  IT882_08420: glycoside hydrolase family 3 protein [K01207; EC 3.2.1.52]
  IT882_06150: penicillin-binding protein 2 [K03587; EC 3.4.16.4]
